One subsystem of modelHpoBIGG (hanpo-GEM), a genome-scale metabolic model of Ogataea polymorpha: 3 reactions and 3 genes.

1. enolase, EC 4.2.1.11
   2-phospho-D-glyceric acid ⇌ H2O + phosphoenolpyruvate  (cytoplasm)
   Genes: Hanpo2_25347
   Evidence: PMID 7520111
   Note: Included by getModelFromHomology

2. phosphofructokinase, EC 2.7.1.11
   ATP + D-fructose 6-phosphate → ADP + D-fructose 1,6-bisphosphate + H+  (cytoplasm)
   Genes: (Hanpo2_16992 and Hanpo2_15722) or Hanpo2_15722 or Hanpo2_16992
   Evidence: PMID 3007939
   Note: Included by getModelFromHomology

3. phosphofructokinase (s7p), EC 2.7.1.11
   ATP + sedoheptulose 7-phosphate → ADP + H+ + sedoheptulose 1,7-bisphosphate  (cytoplasm)
   Genes: (Hanpo2_16992 and Hanpo2_15722) or Hanpo2_15722 or Hanpo2_16992
   Note: Included by getModelFromHomology

Genes: Hanpo2_25347, Hanpo2_16992, Hanpo2_15722

Subsystem: RNA degradation